Hydrolases: acting on ether bonds (EC 3.3) in the metabolic network seed_Seed272560_3 of Burkholderia pseudomallei (strain K96243)

- Isochorismate pyruvate-hydrolase (rxn02177): isochorismate + H2O => (2S,3S)-2,3-dihydroxy-2,3-dihydrobenzoate + pyruvate [cytoplasm]. Genes: peg.1958 or peg.5725. EC 3.3.2.1
